Organism: Micromonas commoda
Source: MapMan bin assignment (PLAZA 5.0)

Cation-transporting (2):
MCO03G244 MCO16G616

MapMan bin: Solute transport > primary active transport > P-type ATPase superfamily > P5 family
Identifier: 24.1.2.5
Parent bin: Solute transport > primary active transport > P-type ATPase superfamily
Child terms with annotated genes: Solute transport > primary active transport > P-type ATPase superfamily > P5 family > P5-type cation-transporting ATPase (MIA) (2)
